MapMan bin: Lipid metabolism > lipid degradation > phospholipase activities > phospholipase C activities
Species: Hordeum vulgare
Database: MapMan bin assignment (PLAZA 5.0)
Identifier: 5.7.2.3
Parent bin: Lipid metabolism > lipid degradation > phospholipase activities
Child terms with annotated genes: Lipid metabolism > lipid degradation > phospholipase activities > phospholipase C activities > phospholipase C (nPLC) (5)

Lipid metabolism > lipid degradation > phospholipase activities > phospholipase C activities > phospholipase C (nPLC) (5):
Horvu_MOREX_1H01G550400, Horvu_MOREX_3H01G089300, Horvu_MOREX_3H01G665700, Horvu_MOREX_5H01G686500, Horvu_MOREX_7H01G745300
